UDP-N-acetyl-alpha-D-glucosamine biosynthesis in Streptomyces albireticuli

Class: Nucleotide-sugar biosynthesis. Proteins placed by automatic annotation (unreviewed entries).

Sub-pathway: UDP-N-acetyl-alpha-D-glucosamine from N-acetyl-alpha-D-glucosamine 1-phosphate
Step 1 of 1: UDP-N-acetylglucosamine diphosphorylase (EC 2.7.7.23); glucosamine-1-phosphate N-acetyltransferase (EC 2.3.1.157). Genes: glmU (CK936_23025, A0A2A2D2D3)
  N-acetyl-alpha-D-glucosamine 1-phosphate + UTP + H(+) = UDP-N-acetyl-alpha-D-glucosamine + diphosphate [RHEA:13509]
  alpha-D-glucosamine 1-phosphate + acetyl-CoA = N-acetyl-alpha-D-glucosamine 1-phosphate + CoA + H(+) [RHEA:13725]
